RNA polymerase in Thalassospira xiamenensis M-5 DSM 17429

Genome GCF_000300235.2 (Alphaproteobacteria); 7 of 16 orthologous groups present.

- RpoA, DNA-directed RNA polymerase, alpha subunit/40 kD subunit (COG0202): TH3_RS06170 (WP_007091483.1, 338 aa)
- RpoB, DNA-directed RNA polymerase, beta subunit/140 kD subunit (COG0085): TH3_RS06015 (WP_007092429.1, 1388 aa)
- RpoC, DNA-directed RNA polymerase, beta' subunit/160 kD subunit (COG0086): TH3_RS06020 (WP_007092428.1, 1397 aa)
- RpoD, DNA-directed RNA polymerase, sigma subunit (sigma70/sigma32) (COG0568): TH3_RS08705 (WP_007089975.1, 288 aa), TH3_RS09810 (WP_037992565.1, 289 aa), TH3_RS16575 (WP_007089845.1, 686 aa)
- RpoE, DNA-directed RNA polymerase specialized sigma subunit, sigma24 family (COG1595): TH3_RS00230 (WP_007088288.1, 179 aa), TH3_RS01235 (WP_074624797.1, 196 aa), TH3_RS01645 (WP_007089143.1, 178 aa), TH3_RS01695 (WP_007089133.1, 316 aa), TH3_RS02335 (WP_007089003.1, 172 aa), TH3_RS02970 (WP_007091250.1, 175 aa), TH3_RS04185 (WP_040059548.1, 166 aa), TH3_RS05050 (WP_007092523.1, 170 aa), TH3_RS05820 (WP_007092255.1, 184 aa), TH3_RS13205 (WP_007092393.1, 171 aa), TH3_RS13240 (WP_139328294.1, 212 aa), TH3_RS13780 (WP_007091570.1, 174 aa), TH3_RS15215 (WP_083676753.1, 177 aa), TH3_RS15720 (WP_040060039.1, 174 aa), TH3_RS19780 (WP_007088614.1, 167 aa), TH3_RS20730 (WP_076519476.1, 169 aa), TH3_RS22425 (WP_007090411.1, 404 aa)
- RpoN, DNA-directed RNA polymerase specialized sigma subunit, sigma54 homolog (COG1508): TH3_RS19995 (WP_007088572.1, 522 aa)
- RpoZ, DNA-directed RNA polymerase, subunit K/omega (COG1758): TH3_RS10320 (WP_007089488.1, 112 aa)
Not found in this genome: RpoE (COG3343), RpoEps (COG5503), RpoF (COG1460), FliA (COG1191), RPB5 (COG2012), RPB7 (COG1095), RPB9 (COG1594), RPB11 (COG1761), RPC10 (COG1996)
